Ectoine biosynthesis in Streptomyces griseoloalbus

Class: Amine and polyamine biosynthesis. Proteins placed by automatic annotation (unreviewed entries).

Sub-pathway: L-ectoine from L-aspartate 4-semialdehyde
Step 1 of 3: diaminobutyrate--2-oxoglutarate transaminase (EC 2.6.1.76). Genes: FHS32_003649 (A0A7W8BQH0)
  L-2,4-diaminobutanoate + 2-oxoglutarate = L-aspartate 4-semialdehyde + L-glutamate [RHEA:11160]
Step 2 of 3: diaminobutyrate acetyltransferase (EC 2.3.1.178). Genes: ectA (FHS32_003650, A0A7W8BP23)
  L-2,4-diaminobutanoate + acetyl-CoA = (2S)-4-acetamido-2-aminobutanoate + CoA + H(+) [RHEA:16901]
Step 3 of 3: ectoine synthase (EC 4.2.1.108). Genes: ectC (FHS32_003648, A0A7W8BNX8)
  (2S)-4-acetamido-2-aminobutanoate = L-ectoine + H2O [RHEA:17281]
